Organism: Vanilla planifolia
Source: MapMan bin assignment (PLAZA 5.0)

Genes assigned to this bin (9):
HPP92_006396, HPP92_011814, HPP92_027125, HPP92_011527, HPP92_011815, HPP92_027824, HPP92_021596, HPP92_023128, HPP92_027825

MapMan bin: Phytohormone action > cytokinin > biosynthesis > adenylate isopentenyltransferase
Identifier: 11.4.1.1
Parent bin: Phytohormone action > cytokinin > biosynthesis
